# Nucleotide metabolism > deoxynucleotides > catabolism > dCMP deaminase

Organism: Secale cereale
Source: MapMan bin assignment (PLAZA 5.0)

Genes assigned to this bin (1):
- GWHGASIY016072

Identifier: 6.3.3.1
Parent bin: Nucleotide metabolism > deoxynucleotides > catabolism
